One carbon pool by folate - Streptococcus ferus
KEGG pathway sfer00670
Organism: Streptococcus ferus (Prokaryotes > Bacteria > Bacilli > Streptococcus)
The steps and any description are KEGG's general ones. This genome's genes are matched to them by orthology.
Class: Metabolism > Metabolism of cofactors and vitamins

## C1-unit interconversion, prokaryotes (module M00140, complete in this genome)
1) Tetrahydrofolate <=> 5,10-Methylenetetrahydrofolate. 5,10-Methylenetetrahydrofolate + Glycine + H2O <=> Tetrahydrofolate + L-Serine (R00945, EC 2.1.2.1). Catalysed by glycine hydroxymethyltransferase: glyA (NCTC12278_00957).
2) 5,10-Methylenetetrahydrofolate <=> 5,10-Methenyltetrahydrofolate. 5,10-Methylenetetrahydrofolate + NADP+ <=> 5,10-Methenyltetrahydrofolate + NADPH (R01220, EC 1.5.1.5). Catalysed by methylenetetrahydrofolate dehydrogenase (NADP+) / methenyltetrahydrofolate cyclohydrolase: folD (NCTC12278_00527).
3) 5,10-Methenyltetrahydrofolate <=> 10-Formyltetrahydrofolate. 5,10-Methenyltetrahydrofolate + H2O <=> 10-Formyltetrahydrofolate + H+ (R01655, EC 3.5.4.9). Catalysed by methylenetetrahydrofolate dehydrogenase (NADP+) / methenyltetrahydrofolate cyclohydrolase: folD.
4) 10-Formyltetrahydrofolate <=> Tetrahydrofolate. Tetrahydrofolate + Formate + ATP <=> ADP + Orthophosphate + 10-Formyltetrahydrofolate (R00943, EC 6.3.4.3). Catalysed by formate--tetrahydrofolate ligase: fhs (NCTC12278_00949).

## Further reactions
  5-Methyltetrahydrofolate <=> Tetrahydrofolate. 5-Methyltetrahydrofolate + L-Homocysteine <=> Tetrahydrofolate + L-Methionine (R00946, EC 2.1.1.13). Catalysed by methionine synthase / methylenetetrahydrofolate reductase (NADH): yitJ (NCTC12278_01082).
  5,10-Methylenetetrahydrofolate <=> Dihydrofolate. dUMP + 5,10-Methylenetetrahydrofolate <=> Dihydrofolate + dTMP (R02101, EC 2.1.1.45). Catalysed by thymidylate synthase: thyA (NCTC12278_01035).
  Dihydrofolate <=> Tetrahydrofolate. Tetrahydrofolate + NAD+ <=> Dihydrofolate + NADH + H+ (R00936, EC 1.5.1.3). Catalysed by dihydrofolate reductase: folA (NCTC12278_01034).
  Dihydrofolate <=> Tetrahydrofolate. Tetrahydrofolate + NADP+ <=> Dihydrofolate + NADPH + H+ (R00939, EC 1.5.1.3). Catalysed by dihydrofolate reductase: folA.
  5,10-Methylenetetrahydrofolate => 5-Methyltetrahydrofolate. 5-Methyltetrahydrofolate + NAD+ <=> 5,10-Methylenetetrahydrofolate + NADH + H+ (R07168, EC 1.5.1.54). Catalysed by methionine synthase / methylenetetrahydrofolate reductase (NADH): yitJ.
  Folinic acid => 5,10-Methenyltetrahydrofolate. ATP + Folinic acid + H+ <=> ADP + Orthophosphate + 5,10-Methenyltetrahydrofolate (R02301, EC 6.3.3.2). Catalysed by 5-formyltetrahydrofolate cyclo-ligase: ybhA (NCTC12278_01739).
  5,10-Methenyltetrahydrofolate => Tetrahydrofolate. 5'-Phosphoribosylglycinamide + 5,10-Methenyltetrahydrofolate + H2O <=> 5'-Phosphoribosyl-N-formylglycinamide + Tetrahydrofolate (R04326, EC 2.1.2.2). Catalysed by phosphoribosylglycinamide formyltransferase 1: purN (NCTC12278_00048).
  10-Formyltetrahydrofolate => Tetrahydrofolate. L-Methionyl-tRNA + 10-Formyltetrahydrofolate <=> Tetrahydrofolate + N-Formylmethionyl-tRNA (R03940, EC 2.1.2.9). Catalysed by methionyl-tRNA formyltransferase: fmt (NCTC12278_00440).
  10-Formyltetrahydrofolate <=> Tetrahydrofolate. 10-Formyltetrahydrofolate + 5'-Phosphoribosylglycinamide <=> Tetrahydrofolate + 5'-Phosphoribosyl-N-formylglycinamide (R04325, EC 2.1.2.2). Catalysed by phosphoribosylglycinamide formyltransferase 1: purN.
  10-Formyltetrahydrofolate <=> Tetrahydrofolate. 10-Formyltetrahydrofolate + 1-(5'-Phosphoribosyl)-5-amino-4-imidazolecarboxamide <=> Tetrahydrofolate + 1-(5'-Phosphoribosyl)-5-formamido-4-imidazolecarboxamide (R04560, EC 2.1.2.3). Catalysed by phosphoribosylaminoimidazolecarboxamide formyltransferase / IMP cyclohydrolase: purH (NCTC12278_00049).
  Folate => Tetrahydrofolate. Tetrahydrofolate + 2 NAD+ <=> Folate + 2 NADH + 2 H+ (R00937, EC 1.5.1.3). Catalysed by dihydrofolate reductase: folA.
  Folate => Tetrahydrofolate. Tetrahydrofolate + 2 NADP+ <=> Folate + 2 NADPH + 2 H+ (R00940, EC 1.5.1.3). Catalysed by dihydrofolate reductase: folA.
  Folate <=> Dihydrofolate. Dihydrofolate + NAD+ <=> Folate + NADH + H+ (R02235, EC 1.5.1.3). Catalysed by dihydrofolate reductase: folA.
  Folate <=> Dihydrofolate. Dihydrofolate + NADP+ <=> Folate + NADPH + H+ (R02236, EC 1.5.1.3). Catalysed by dihydrofolate reductase: folA.

## Modules complete in this genome
  C1-unit interconversion, prokaryotes (M00140)
